7-cyano-7-deazaguanine biosynthesis in Lacimicrobium alkaliphilum

Class: Purine metabolism. Proteins placed by automatic annotation (unreviewed entries).

Member: 6-carboxytetrahydropterin synthase (EC 4.1.2.50). Genes: AT746_10105 (A0A0U2ZHX2)
  7,8-dihydroneopterin 3'-triphosphate + H2O = 6-carboxy-5,6,7,8-tetrahydropterin + triphosphate + acetaldehyde + 2 H(+) [RHEA:27966]
Member: 7-carboxy-7-deazaguanine synthase (EC 4.3.99.3). Genes: queE (AT746_06380, A0A0U2ZFQ9)
  6-carboxy-5,6,7,8-tetrahydropterin + H(+) = 7-carboxy-7-carbaguanine + NH4(+) [RHEA:27974]
Member: 7-cyano-7-deazaguanine synthase (EC 6.3.4.20). Genes: queC (AT746_06375, A0A0U3B552)
  7-carboxy-7-carbaguanine + NH4(+) + 2 ATP = 7-cyano-7-carbaguanine + 2 AMP + 2 diphosphate + 2 H(+) [RHEA:27982]
